Mucin type O-glycan biosynthesis - Glossina fuscipes (tsetse fly)
KEGG pathway gfs00512
Organism: Glossina fuscipes (tsetse fly) (Eukaryotes > Animals > Insects > Diptera)
Derived from the reference map by orthology, which does not show that the pathway is active here.
Class: Metabolism > Glycan biosynthesis and metabolism

O-glycans are a class of glycans that modify serine or threonine residues of proteins. Biosynthesis of O-glycans starts from the transfer of N-acetylgalactosamine (GalNAc) to serine or threonine. The first GalNAc may be extended with sugars including galactose, N-acetylglucosamine, fucose, or sialic acid, but not mannose, glucose, or xylose. Depending on the sugars added, there are four common O-glycan core structures, cores 1 through 4, and an additional four, cores 5 though 8. Mucins are highly O-glycosylated glycoproteins ubiquitous in mucous secretions on cell surfaces and in body fluids. Mucin O-glycans can be branched, and many sugars or groups of sugars are antigenic. Important modifications of mucin O-glycans include O-acetylation of sialic acid and O-sulfation of galactose and N-acetylglucosamine.

Reactions:
  [Protein]-L-serine + UDP-N-acetyl-D-galactosamine => Tn antigen. UDP-N-acetyl-D-galactosamine + [Protein]-L-serine <=> UDP + Tn antigen (R05907, EC 2.4.1.41). Catalysed by polypeptide N-acetylgalactosaminyltransferase: Pgant2 (119633401), Pgant35A (119634048), Pgant5 (119635513), Pgant3 (119635898), Pgant9 (119636548), Pgant1 (119636935), 119637068, Pgant7 (119637638), Pgant6 (119645343).
  Tn antigen => Thomsen-Friedenreich antigen. UDP-D-galactose + Tn antigen <=> UDP + Thomsen-Friedenreich antigen (R05908, EC 2.4.1.122). Catalysed by glycoprotein-N-acetylgalactosamine 3-beta-galactosyltransferase: C1GalTA (119642340), 119642342, 119642533, 119643249.
